Fructose and mannose metabolism in Phycicoccus cremeus CGMCC 1 6963
Subsystem of EMBL GEMs Phycicoccus cremeus CGMCC 1 6963, a genome-scale metabolic model of Phycicoccus cremeus CGMCC 1 6963. It holds 3 reactions and 3 genes.
The model file names no subsystems; reactions are grouped by the subsystem or pathway that their identifiers have in BiGG, VMH, KEGG or MetaCyc, so a group may be only a fragment of its pathway.

1. D Fructose 1 phosphate D glyceraldehyde 3 phosphate lyase, EC 4.1.2.13
   D-Fructose 1-phosphate ⇌ Dihydroxyacetone phosphate + D-Glyceraldehyde  (cytosol)
   Genes: WP_091755718.1

2. Mannose 1 phosphate guanylyltransferase, EC 2.7.7.13
   GTP + H+ + D-Mannose 1-phosphate → GDP-D-mannose + Diphosphate  (cytosol)
   Genes: WP_091763265.1

3. D sorbitol dehydrogenase  D fructose producing, EC 1.1.1.15
   NAD+ + D-Sorbitol → D-Fructose + H+ + NADH  (cytosol)
   Genes: WP_091758852.1

Genes: WP_091755718.1, WP_091763265.1, WP_091758852.1